# Protein homeostasis > proteolysis > metallopeptidase activities

Organism: Magnolia biondii
Source: MapMan bin assignment (PLAZA 5.0)

Protein homeostasis > proteolysis > metallopeptidase activities > M3-class metalloprotease (5):
MBI16_g36493_MAGBIO, MBI11_g16648_MAGBIO, MBI04_g35669_MAGBIO, MBI16_g10449_MAGBIO, MBI16_g33083_MAGBIO

Protein homeostasis > proteolysis > metallopeptidase activities > M8-class metalloprotease (Leishmanolysin) (1):
MBI16_g13147_MAGBIO

Protein homeostasis > proteolysis > metallopeptidase activities > M10-class metalloprotease (Matrixin) (7):
- MBI15_g00961_MAGBIO
- MBI17_g39801_MAGBIO
- MBI04_g09514_MAGBIO
- MBI17_g04592_MAGBIO
- MBI17_g09878_MAGBIO
- MBI17_g39803_MAGBIO
- MBI17_g09879_MAGBIO

Protein homeostasis > proteolysis > metallopeptidase activities > M16 families (1):
MBI02_g23135_MAGBIO

Protein homeostasis > proteolysis > metallopeptidase activities > M48 families (2):
- MBI04_g26959_MAGBIO
- MBI12_g37712_MAGBIO

Protein homeostasis > proteolysis > metallopeptidase activities > aminopeptidase activities (21):
- MBI05_g33749_MAGBIO
- MBI18_g02832_MAGBIO
- MBI02_g17337_MAGBIO
- MBI12_g38817_MAGBIO
- MBI06_g01073_MAGBIO
- MBI17_g32882_MAGBIO
- MBI12_g24113_MAGBIO
- MBI04_g06210_MAGBIO
- MBI09_g36360_MAGBIO
- MBI15_g19325_MAGBIO
- MBI14_g09675_MAGBIO
- MBI17_g42619_MAGBIO
- MBI05_g21324_MAGBIO
- MBI01_g16586_MAGBIO
- MBI01_g04061_MAGBIO
- MBI05_g21327_MAGBIO
- MBI04_g11447_MAGBIO
- MBI05_g21323_MAGBIO
- MBI05_g24466_MAGBIO
- MBI03_g28950_MAGBIO
- MBI05_g21329_MAGBIO

Protein homeostasis > proteolysis > metallopeptidase activities > carboxypeptidase activities (4):
MBI08_g41521_MAGBIO MBI01_g34168_MAGBIO MBI01_g26922_MAGBIO MBI11_g07459_MAGBIO

Protein homeostasis > proteolysis > metallopeptidase activities > FtsH endopeptidase activities (10):
MBI01_g20326_MAGBIO, MBI04_g09490_MAGBIO, MBI04_g31158_MAGBIO, MBI05_g03462_MAGBIO, MBI05_g25546_MAGBIO, MBI05_g28373_MAGBIO, MBI05_g29539_MAGBIO, MBI06_g05044_MAGBIO, MBI13_g01851_MAGBIO, MBI14_g12126_MAGBIO

Identifier: 19.4.5
Parent bin: Protein homeostasis > proteolysis
Child terms with annotated genes: Protein homeostasis > proteolysis > metallopeptidase activities > M3-class metalloprotease (5); Protein homeostasis > proteolysis > metallopeptidase activities > M8-class metalloprotease (Leishmanolysin) (1); Protein homeostasis > proteolysis > metallopeptidase activities > M10-class metalloprotease (Matrixin) (7); Protein homeostasis > proteolysis > metallopeptidase activities > M16 families (1); Protein homeostasis > proteolysis > metallopeptidase activities > M48 families (2); Protein homeostasis > proteolysis > metallopeptidase activities > aminopeptidase activities (21); Protein homeostasis > proteolysis > metallopeptidase activities > carboxypeptidase activities (4); Protein homeostasis > proteolysis > metallopeptidase activities > FtsH endopeptidase activities (10)
